MapMan bin: Vesicle trafficking > post-Golgi trafficking > clathrin coated vesicle (CCV) machinery > CCV accessory factor activities > adaptor protein (ECA1/2)
Species: Fragaria vesca
Database: MapMan bin assignment (PLAZA 5.0)
Identifier: 22.3.1.8.2
Parent bin: Vesicle trafficking > post-Golgi trafficking > clathrin coated vesicle (CCV) machinery > CCV accessory factor activities

Genes assigned to this bin (3):
- FvH4_1g02760
- FvH4_4g07320
- FvH4_4g34060
